2686092.3 (emmamglass/ProbioticsAndWomensHealth): Monoterpenoid biosynthesis
Organism: Halobacillus ihumii
4 reactions and 1 gene.
The model file names no subsystems; reactions are grouped by the subsystem or pathway that their identifiers have in BiGG, VMH, KEGG or MetaCyc, so a group may be only a fragment of its pathway.

1. (-)-Limonene,NADPH:oxygen oxidoreductase (6-hydroxylating) (rxn01786_c), EC 1.14.13.48
   Limonene + NADPH + O2 + H+ => (-)-trans-Carveol + H2O + NADP  (cytosol)
   Genes: ag:AAC25032

2. Carveol Dehydrogenase (rxn19263_c), EC 1.1.1.243
   NADP + (-)-trans-Carveol <=> Carvol + NADPH + H+  (cytosol)
   Genes: ag:AAC25032

3. (-)-Limonene,NADPH:oxygen oxidoreductase (7-hydroxylating) (rxn01788_c), EC 1.14.13.49
   NADPH + O2 + H+ + Limonene => Perillyl alcohol + H2O + NADP  (cytosol)
   Genes: ag:AAC25032

4. Geranyl-Diphosphate Diphosphate-Lyase [Cyclizing, (-)-Endo-Fenchol-Forming] (rxn01467_c), EC 4.2.3.10
   H2O + Geranyldiphosphate <=> Fenchyl alcohol + PPi + H+  (cytosol)